L-methionine biosynthesis via salvage pathway in Sphingomonas alpina

Class: Amino-acid biosynthesis. Proteins placed by automatic annotation (unreviewed entries).

Sub-pathway: S-methyl-5-thio-alpha-D-ribose 1-phosphate from S-methyl-5'-thioadenosine (phosphorylase route)
Step 1 of 1: S-methyl-5'-thioadenosine phosphorylase (EC 2.4.2.28). Genes: mtnP (H3Z74_02800, A0A7H0LKI8)
  S-methyl-5'-thioadenosine + phosphate = 5-(methylsulfanyl)-alpha-D-ribose 1-phosphate + adenine [RHEA:11852]

Sub-pathway: L-methionine from S-methyl-5-thio-alpha-D-ribose 1-phosphate
Step 1 of 6: S-methyl-5-thioribose-1-phosphate isomerase (EC 5.3.1.23). Genes: mtnA (H3Z74_03010, A0A7H0LKM3)
  5-(methylsulfanyl)-alpha-D-ribose 1-phosphate = 5-(methylsulfanyl)-D-ribulose 1-phosphate [RHEA:19989]
  5-deoxy-alpha-D-ribose 1-phosphate = 5-deoxy-D-ribulose 1-phosphate [RHEA:61296]
Step 2 of 6: methylthioribulose 1-phosphate dehydratase (EC 4.2.1.109). Genes: mtnB (H3Z74_03025, A0A7H0LKM6)
  5-(methylsulfanyl)-D-ribulose 1-phosphate = 5-methylsulfanyl-2,3-dioxopentyl phosphate + H2O [RHEA:15549]
Step 3 of 6: acireductone synthase (EC 3.1.3.77). Genes: mtnC (H3Z74_03015, A0A7H0LKM4)
  5-methylsulfanyl-2,3-dioxopentyl phosphate + H2O = 1,2-dihydroxy-5-(methylsulfanyl)pent-1-en-3-one + phosphate [RHEA:21700]
Step 5 of 6: acireductone dioxygenase (Fe(2+)-requiring) (EC 1.13.11.54); acireductone dioxygenase (Ni(2+)-requiring) (EC 1.13.11.53). Genes: mtnD (H3Z74_03020, A0A7H0LKM5)
  1,2-dihydroxy-5-(methylsulfanyl)pent-1-en-3-one + O2 = 4-methylsulfanyl-2-oxobutanoate + formate + 2 H(+) [RHEA:24504]
  1,2-dihydroxy-5-(methylsulfanyl)pent-1-en-3-one + O2 = 3-(methylsulfanyl)propanoate + CO + formate + 2 H(+) [RHEA:14161]
